Organism: Homo sapiens
Evidence: text mining, prediction, high-throughput screens or automatic expansion of pathway diagrams; not curated as such by hand

Text-mined or predicted regulation:
- Transcription factors without a cited paper, each regulates transcription of [this gene product]: FOXP1 [PAZAR, DoRothEA confidence D]

Target: CHRFAM7A
Identifier: Q494W8
Protein name: CHRNA7-FAM7A fusion protein